Fructose and mannose metabolism in Treponema peruense
Subsystem of 2787628.3 (emmamglass/ProbioticsAndWomensHealth), a genome-scale metabolic model of Treponema peruense. It holds 11 reactions and 17 genes.
The model file names no subsystems; reactions are grouped by the subsystem or pathway that their identifiers have in BiGG, VMH, KEGG or MetaCyc, so a group may be only a fragment of its pathway.
Gene identifiers with a prefix, such as dat:HRM2_08670, appear to be sequence matches in KEGG and can belong to other species.

1. Protein-N(pai)-phosphohistidine:sugar N(pai)-phosphotransferase (rxn06224_c), EC 2.7.1.69
   D-Mannitol + Protein N-pros-phosphohistidine <-> Protein histidine + 1-O-phosphonato-D-mannitol  (cytosol)
   Genes: dat:HRM2_08670

2. Protein-N(pai)-phosphohistidine:sugar N(pai)-phosphotransferase (rxn06348_c), EC 2.7.1.69
   D-Fructose + Protein N-pros-phosphohistidine <-> D-fructose-1-phosphate + Protein histidine  (cytosol)
   Genes: apak:AP3564_12345 or vbs:EGM51_02245 or cac:CA_C0233 or tsu:Tresu_0404

3. D-Fructose 1-phosphate D-glyceraldehyde-3-phosphate-lyase (rxn38459_c), EC 4.1.2.13
   D-fructose-1-phosphate <-> D-Glyceraldehyde + Glycerone-phosphate  (cytosol)
   Genes: tsu:Tresu_1054

4. Fructose-1-Phosphate Kinase (rxn30019_c), EC 2.7.1.56
   ATP + D-fructose-1-phosphate <-> ADP + H+ + D-fructose-1,6-bisphosphate  (cytosol)
   Genes: rto:RTO_26520

5. D-Mannose 6-phosphate 1,6-phosphomutase (rxn32754_c), EC 5.4.2.8
   D-Mannose1-phosphate <-> D-mannose-6-phosphate  (cytosol)
   Genes: bbag:E1O_12680

6. D-mannose-6-phosphate aldose-ketose-isomerase (rxn32684_c), EC 5.3.1.8
   D-mannose-6-phosphate <-> 6-O-phosphonato-beta-D-fructofuranose  (cytosol)
   Genes: taz:TREAZ_0923 or tsu:Tresu_1846

7. Diphosphate:Beta-D-Fructose-6-Phosphate 1-Phosphotransferase (rxn15298_c), EC 2.7.1.90
   PPi + 6-O-phosphonato-beta-D-fructofuranose <-> Phosphate + H+ + 1,6-di-O-phosphonato-beta-D-fructofuranose  (cytosol)
   Genes: bpro:PMF13cell1_00721 or tbe:Trebr_2519

8. ATP:D-fructose 6-phosphotransferase (rxn32658_c), EC 2.7.1.1, 2.7.1.4
   ATP + D-Fructose <-> ADP + H+ + 6-O-phosphonato-beta-D-fructofuranose  (cytosol)
   Genes: tsu:Tresu_1557 or tsu:Tresu_0934

9. ATP:D-mannose 6-phosphotransferase (rxn32488_c), EC 2.7.1.1, 2.7.1.7
   D-Mannose + ATP <-> ADP + H+ + D-mannose-6-phosphate  (cytosol)
   Genes: tsu:Tresu_1557

10. Mannose-1-Phosphate Guanylyltransferase (rxn33633_c), EC 2.7.7.13
   GTP + D-Mannose1-phosphate -> GDP-mannose + PPi  (cytosol)
   Genes: tsu:Tresu_1263 or ful:C4N20_04100

11. L-fucose:NAD+ 1-oxidoreductase (rxn14044_c), EC 1.1.1.122
   L-Fucose + NAD <-> L-Fucono-1,5-lactone + NADH + H+  (cytosol)
   Genes: palb:EJC50_26820